Drug metabolism - other enzymes in Planktothrix mougeotii
Subsystem of Planktothrix_mougeotii_NIVA-CYA_405_net_KBase_model (jackmeersman/ComputationalBiologyResearch), a genome-scale metabolic model of Planktothrix mougeotii. It holds 3 reactions and 3 genes.
The model file names no subsystems; reactions are grouped by the subsystem or pathway that their identifiers have in BiGG, VMH, KEGG or MetaCyc, so a group may be only a fragment of its pathway.

- H2O + 5-Fluorodihydrouracil <-> H+ + 2-Fluoro-3-ureidopropionic acid in the cytosol_0. 5,6-dihydro-5-fluorouracil amidohydrolase (EC 3.5.2.2), encoded by kb|g.215939.CDS.340.
- PRPP + 5-FU <-> PPi + 5-Fluorouridine monophosphate in the cytosol_0. 5 fluorouridine monophosphate diphosphate phospho alpha D ribosyl transferase (EC 2.4.2.10), encoded by kb|g.215939.CDS.3163.
- H2O + H+ + 5'-Deoxy-5-fluorocytidine <-> NH3 + Doxifluridine in the cytosol_0. 5'-deoxy-5-fluorocytidine aminohydrolase (EC 3.5.4.5), encoded by kb|g.215939.CDS.2006.

Genes: kb|g.215939.CDS.340, kb|g.215939.CDS.3163, kb|g.215939.CDS.2006